One subsystem of EMBL GEMs Bacillus eiseniae FJAT 2352, a genome-scale metabolic model of Bacillus eiseniae FJAT 2352: 12 reactions and 15 genes.
The model file names no subsystems; reactions are grouped by the subsystem or pathway that their identifiers have in BiGG, VMH, KEGG or MetaCyc, so a group may be only a fragment of its pathway.

1. Alanine glyoxylate aminotransferase  irreversible, EC 2.6.1.44
   L-Alanine + Glyoxylate ⇌ Glycine + Pyruvate  (cytosol)
   Genes: WP_066194822.1

2. Glycine hydroxymethyltransferase, reversible, EC 2.1.2.1
   L-Serine + 5,6,7,8-Tetrahydrofolate ⇌ Glycine + H2O + 5,10-Methylenetetrahydrofolate  (cytosol)
   Genes: WP_066189168.1

3. Glycine C-acetyltransferase, EC 2.3.1.37
   Acetyl-CoA + Glycine ⇌ L-2-Amino-3-oxobutanoate + CoA  (cytosol)
   Genes: WP_066198089.1

4. D-serine dehydrogenase
   NADP+ + D-Serine ⇌ 2-Aminomalonate semialdehyde + H+ + NADPH  (cytosol)
   Genes: WP_066194004.1

5. L-serine dehydrogenase, EC 1.1.1.276
   NADP+ + L-Serine ⇌ 2-Aminomalonate semialdehyde + H+ + NADPH  (cytosol)
   Genes: WP_066194004.1 or WP_066200870.1

6. Glycerate kinase, EC 2.7.1.31
   ATP + (R)-Glycerate → D-Glycerate 2-phosphate + ADP + H+  (cytosol)
   Genes: WP_066188772.1

7. Phosphoglycerate dehydrogenase, EC 1.1.1.95
   3-Phospho-D-glycerate + NAD+ → 3-Phosphohydroxypyruvate + H+ + NADH  (cytosol)
   Genes: WP_066193471.1 or WP_066198603.1 or WP_066200706.1

8. Phosphoserine transaminase, EC 2.6.1.52
   3-Phosphohydroxypyruvate + L-Glutamate → 2-Oxoglutarate + O-Phospho-L-serine  (cytosol)
   Genes: WP_066194822.1 or WP_066195872.1

9. Phosphoserine phosphatase (L-serine), EC 3.1.3.3
   H2O + O-Phospho-L-serine → Phosphate + L-Serine  (cytosol)
   Genes: WP_066192966.1

10. L-serine deaminase, EC 4.3.1.19
   L-Serine → Ammonium + Pyruvate  (cytosol)
   Genes: WP_066197854.1 and WP_066201605.1

11. D-serine deaminase, EC 4.3.1.18
   D-Serine → Ammonium + Pyruvate  (cytosol)
   Genes: WP_066192829.1

12. L-threonine dehydrogenase, EC 1.1.1.103
   NAD+ + L-Threonine → L-2-Amino-3-oxobutanoate + H+ + NADH  (cytosol)
   Genes: WP_066199947.1

Genes: WP_066194822.1, WP_066194004.1, WP_066189168.1, WP_066198089.1, WP_066188772.1, WP_066200870.1, WP_066193471.1, WP_066198603.1, WP_066200706.1, WP_066195872.1, WP_066192966.1, WP_066192829.1, WP_066197854.1, WP_066201605.1, WP_066199947.1

Subsystem: Glycine and Serine Metabolism